Citrobacter_sedlakii_119_SEED_model (linsalrob/PyFBA): Lysine biosynthesis
Organism: Citrobacter sedlakii
9 reactions.
The model file names no subsystems; reactions are grouped by the subsystem or pathway that their identifiers have in BiGG, VMH, KEGG or MetaCyc, so a group may be only a fragment of its pathway.

- N-Succinyl-L-2,6-diaminopimelate + H2O <-> LL-2,6-Diaminopimelate + Succinate in the cytosol. N-Succinyl-LL-2,6-diaminoheptanedioate amidohydrolase (EC 3.5.1.18), encoded by unknown gene.
- LL-2,6-Diaminopimelate <-> meso-2,6-Diaminopimelate in the cytosol. LL-2,6-Diaminoheptanedioate 2-epimerase (EC 5.1.1.7), encoded by unknown gene.
- ATP + UDP-N-acetylmuramoyl-L-alanyl-D-glutamate + meso-2,6-Diaminopimelate -> H+ + Phosphate + UDP-N-acetylmuramoyl-L-alanyl-D-gamma-glutamyl-meso-2-6-diaminopimelate + ADP in the cytosol. UDP-N-acetylmuramoyl-L-alanyl-D-glutamate:meso-2,6- (EC 6.3.2.13), encoded by unknown gene.
- ATP + UDP-N-acetylmuramoyl-L-alanyl-D-gamma-glutamyl-meso-2-6-diaminopimelate + Ala-Ala -> H+ + Phosphate + ADP + UDP-N-acetylmuramoyl-L-alanyl-D-glutamyl-6-carboxy-L-lysyl-D-alanyl- D-alanine in the cytosol. UDP-N-acetylmuramoyl-L-alanyl-D-glutamyl-meso-2,6- (EC 6.3.2.10), encoded by unknown gene.
- H+ + meso-2,6-Diaminopimelate <-> CO2 + L-Lysine in the cytosol. meso-2,6-Diaminoheptanedioate carboxy-lyase (EC 4.1.1.20), encoded by unknown gene.
- N-Succinyl-L-2,6-diaminopimelate + 2-Oxoglutarate <-> L-Glutamate + N-Succinyl-L-2-amino-6-oxopimelate in the cytosol. N-Succinyl-L-2,6-diaminoheptanedioate:2-ocoglytarate (EC 2.6.1.17), encoded by unknown gene.
- Succinyl-CoA + H2O + tetrahydrodipicolinate <-> CoA + N-Succinyl-L-2-amino-6-oxopimelate in the cytosol. Succinyl-CoA:2,3,4,5-tetrahydropyridine-2,6-dicarboxylate (EC 2.3.1.117), encoded by unknown gene.
- L-2-Amino-6-oxopimelate -> H+ + H2O + tetrahydrodipicolinate in the cytosol. rxn03012 (EC 3.5.99.-), encoded by unknown gene.
- NADP + tetrahydrodipicolinate <-> Dihydrodipicolinate + H+ + NADPH in the cytosol. 2,3,4,5-Tetrahydrodipicolinate:NADP+ oxidoreductase (EC 1.3.1.26), encoded by unknown gene.